Clusters of the STRING functional association network
Organism: Bradyrhizobium elkanii

Mixed, incl. Cilium, and Coiled coil: KIU47659.1, KIU47663.1, KIU47690.1, KIU45269.1, KIU45335.1, KIU43441.1
rRNA-binding: rplB, rpsC, rplP, rplN, rpsH, rplF
Mixed, incl. BioF2-like, acetyltransferase domain, and NodB homology domain: KIU52485.1, KIU52366.1, KIU51260.1, KIU50154.1, KIU48879.1, KIU47618.1, KIU47716.1, KIU47130.1, KIU44881.1, KIU43560.1, KIU43028.1, KIU43031.1, KIU43561.1, KIU43032.1, KIU43562.1, KIU43033.1, KIU43412.1, KIU43628.1
Mixed, incl. BioF2-like, acetyltransferase domain, and NodB homology domain: KIU52485.1, KIU51260.1, KIU48879.1, KIU47618.1, KIU47130.1, KIU43560.1, KIU43028.1, KIU43031.1, KIU43561.1, KIU43032.1, KIU43562.1, KIU43033.1, KIU43628.1
Mixed, incl. BioF2-like, acetyltransferase domain, and NodB homology domain: KIU52485.1, KIU48879.1, KIU47618.1, KIU47130.1, KIU43560.1, KIU43028.1, KIU43628.1
Mixed, incl. Bacterial sugar transferase, and Glycosyl transferase 4-like: KIU43031.1, KIU43561.1, KIU43032.1, KIU43562.1, KIU43033.1
Cilium, and Bacterial flagellin C-terminal helical region: KIU54622.1, KIU51399.1, KIU50631.1, KIU50632.1, flhB, KIU47646.1, fliQ, fliE, flgC, flgB, fliP, KIU47662.1, fliM, fliL, flgF, flgG, flgA, flgH, flgI, KIU47684.1, flaF, KIU47688.1, KIU47689.1, KIU47691.1, KIU47692.1, KIU47271.1, fliN, KIU44592.1, KIU44867.1, KIU44868.1, KIU45016.1, KIU45017.1, fliG, fliH, fliN-2, flgL, flgK, KIU43887.1, KIU43888.1, KIU43889.1, KIU43890.1, flaA, flhA, fliI, KIU43252.1, KIU43253.1
Cilium: KIU54622.1, KIU51399.1, KIU50631.1, KIU50632.1, flhB, KIU47646.1, fliQ, fliE, flgC, flgB, fliP, KIU47662.1, fliM, fliL, flgF, flgG, flgA, flgH, flgI, KIU47684.1, KIU47691.1, KIU47692.1, KIU47271.1, fliN, KIU44867.1, KIU44868.1, KIU45017.1, fliG, fliH, fliN-2, flgL, flgK, KIU43887.1, KIU43888.1, KIU43889.1, KIU43890.1, flaA, flhA, fliI, KIU43252.1, KIU43253.1
Cilium: KIU54622.1, flhB, KIU47646.1, fliQ, fliE, flgC, flgB, fliP, KIU47662.1, fliM, fliL, flgF, flgG, flgA, flgH, flgI, KIU47684.1, KIU47691.1, KIU47692.1, fliN, KIU44867.1, KIU44868.1, KIU45017.1, fliG, fliH, fliN-2, flgL, flgK, KIU43887.1, KIU43888.1, KIU43889.1, KIU43890.1, flaA, flhA, fliI
Bacterial-type flagellum basal body, and Bacterial flagellum biogenesis: flhB, KIU47646.1, fliQ, fliE, flgC, flgB, fliP, KIU47662.1, fliM, fliL, flgF, flgG, flgA, flgH, flgI, KIU47684.1, KIU47691.1, KIU47692.1, fliN, KIU44867.1, KIU44868.1, KIU45017.1, fliG, fliH, fliN-2, KIU43887.1, KIU43888.1, flhA, fliI
Bacterial-type flagellum basal body, and Bacterial flagellum biogenesis: flhB, KIU47646.1, fliQ, fliE, flgC, flgB, fliP, fliM, flgF, flgG, flgH, flgI, KIU44868.1, KIU45017.1, fliG, fliN-2, KIU43887.1, KIU43888.1, flhA, fliI
Bacterial-type flagellum basal body, rod, and FlgD Ig-like domain: fliE, flgC, flgB, flgF, flgG, flgH, flgI, KIU44868.1, KIU43887.1, KIU43888.1
Bacterial-type flagellum basal body, rod: flgC, flgF, flgG, flgH, flgI
Bacterial flagellum protein export, and ATP synthase alpha/beta family, beta-barrel domain: flhB, KIU47646.1, fliQ, fliP, flhA, fliI
Mixed, incl. Flagellar motor switch FliN/Type III secretion HrcQb, and Flagellar rotation: KIU47662.1, fliL, flgA, fliN, fliH
Secreted: flgL, flgK, KIU43889.1, KIU43890.1, flaA
Mixed, incl. L,D-transpeptidase catalytic domain, and Hedgehog signalling/DD-peptidase zinc-binding domain superfamily: KIU52267.1, KIU52219.1, KIU51259.1, KIU50376.1, KIU50169.1, KIU49608.1, KIU49488.1, KIU49489.1, KIU49218.1, KIU48884.1, KIU48617.1, KIU46733.1, KIU46420.1, corA, KIU46422.1, KIU46006.1, KIU46074.1, KIU44963.1, KIU44611.1, KIU43986.1, KIU43987.1, KIU44298.1, KIU44062.1, KIU44123.1, KIU43354.1
Mixed, incl. L,D-transpeptidase catalytic domain, and Hedgehog signalling/DD-peptidase zinc-binding domain superfamily: KIU52267.1, KIU52219.1, KIU51259.1, KIU50376.1, KIU50169.1, KIU49608.1, KIU49488.1, KIU49489.1, KIU49218.1, KIU48884.1, KIU48617.1, KIU46733.1, KIU46006.1, KIU46074.1, KIU44298.1, KIU44062.1, KIU44123.1, KIU43354.1
L,D-transpeptidase catalytic domain, and Hedgehog signalling/DD-peptidase zinc-binding domain superfamily: KIU52267.1, KIU52219.1, KIU50169.1, KIU49608.1, KIU49488.1, KIU49489.1, KIU49218.1, KIU48884.1, KIU48617.1, KIU46733.1, KIU44298.1, KIU44123.1
Hedgehog signalling/DD-peptidase zinc-binding domain superfamily, and L,D-transpeptidase catalytic domain: KIU52267.1, KIU52219.1, KIU49488.1, KIU49489.1, KIU48884.1, KIU48617.1, KIU44123.1
Mixed, incl. Small ribosomal subunit, and Ribosomal protein S13-like, H2TH: rpsL, rpsG, rplD, rpsS, rpsQ, rpsN, rpsM, infA
Mixed, incl. Uncharacterized protein conserved in bacteria (DUF2147), and Dihydrofolate reductase activity: KIU51267.1, KIU46963.1, KIU46905.1, KIU46906.1, KIU45902.1, KIU45969.1, KIU45970.1, KIU45971.1, KIU45972.1, KIU45521.1, KIU44039.1, KIU44040.1, KIU44041.1
Uncharacterized protein conserved in bacteria (DUF2147), and Membrane-associated, eicosanoid/glutathione metabolism (MAPEG) protein: KIU51267.1, KIU45902.1, KIU45521.1, KIU44039.1, KIU44040.1, KIU44041.1
PAS domain superfamily, and Domain present in phytochromes and cGMP-specific phosphodiesterases.: KIU52453.1, KIU52353.1, KIU52365.1, KIU52084.1, KIU52113.1, KIU51035.1, KIU51078.1, KIU50786.1, KIU50888.1, KIU50657.1, KIU50424.1, KIU50039.1, KIU50129.1, KIU49821.1, KIU49263.1, KIU48735.1, KIU48435.1, KIU48337.1, KIU48380.1, KIU47951.1, KIU47952.1, KIU47953.1, KIU47644.1, KIU47702.1, KIU47708.1, KIU47165.1, KIU47183.1, KIU47231.1, KIU46031.1, KIU45758.1, pleD, KIU46027.1, KIU45237.1, KIU45264.1, KIU45553.1, KIU45432.1, KIU45433.1, KIU44616.1, KIU44748.1, KIU42907.1, KIU43070.1, KIU43569.1, KIU43408.1, KIU43451.1
PAS domain superfamily, and Cache domain: KIU52453.1, KIU52353.1, KIU52365.1, KIU52084.1, KIU52113.1, KIU51035.1, KIU51078.1, KIU50786.1, KIU50888.1, KIU50657.1, KIU50424.1, KIU50039.1, KIU50129.1, KIU49821.1, KIU49263.1, KIU48735.1, KIU48435.1, KIU48337.1, KIU48380.1, KIU47644.1, KIU47702.1, KIU47708.1, KIU47165.1, KIU47183.1, KIU47231.1, KIU46031.1, KIU45758.1, pleD, KIU46027.1, KIU45237.1, KIU45264.1, KIU45553.1, KIU45432.1, KIU45433.1, KIU44616.1, KIU44748.1, KIU43408.1, KIU43451.1
PAS domain superfamily, and Cache domain: KIU52453.1, KIU52353.1, KIU52365.1, KIU52084.1, KIU52113.1, KIU51035.1, KIU51078.1, KIU50786.1, KIU50888.1, KIU50657.1, KIU50424.1, KIU50039.1, KIU50129.1, KIU49821.1, KIU49263.1, KIU48435.1, KIU48337.1, KIU48380.1, KIU47644.1, KIU47702.1, KIU47165.1, KIU47183.1, KIU47231.1, KIU45758.1, pleD, KIU46027.1, KIU45264.1, KIU45553.1, KIU45432.1, KIU45433.1, KIU44616.1, KIU44748.1, KIU43451.1
Signal transduction histidine kinase, dimerisation/phosphoacceptor domain, and Signal transduction histidine kinase, HWE region: KIU52353.1, KIU52084.1, KIU52113.1, KIU51035.1, KIU50786.1, KIU50888.1, KIU50657.1, KIU50424.1, KIU50039.1, KIU48435.1, KIU47644.1, KIU47165.1, KIU47231.1, KIU45758.1, pleD, KIU46027.1, KIU45264.1, KIU45553.1, KIU45432.1, KIU45433.1, KIU43451.1
Signal transduction histidine kinase, dimerisation/phosphoacceptor domain: KIU52353.1, KIU52084.1, KIU51035.1, KIU50786.1, KIU50888.1, KIU50657.1, KIU48435.1, KIU47644.1, KIU47165.1, KIU47231.1, KIU45758.1, KIU46027.1, KIU45553.1, KIU45432.1, KIU45433.1
PAS-associated, C-terminal, and Sodium/solute symporter, conserved site: KIU51035.1, KIU50786.1, KIU50657.1, KIU48435.1, KIU47644.1, KIU47165.1, KIU47231.1, KIU45758.1, KIU46027.1, KIU45553.1
PAS fold-4, and CHASE3 domain: KIU50786.1, KIU47644.1, KIU45758.1, KIU46027.1, KIU45553.1
EAL domain, and Periplasmic sensor-like domain superfamily: KIU52453.1, KIU51078.1, KIU49821.1, KIU49263.1, KIU48337.1, KIU48380.1, KIU47702.1, KIU47183.1, KIU44616.1, KIU44748.1
Photoreceptor activity, and PAS fold-4: KIU52453.1, KIU49263.1, KIU48337.1, KIU47702.1, KIU44748.1
Taxis, and Transducer: KIU54541.1, KIU54535.1, KIU54460.1, KIU54461.1, KIU54355.1, KIU52127.1, cheY_2, KIU51659.1, KIU49173.1, KIU49219.1, KIU48612.1, KIU47381.1, KIU47287.1, KIU44903.1, KIU44248.1, cheB, cheY_1
Taxis, and MCP methyltransferase, CheR-type: KIU54541.1, KIU54535.1, KIU54460.1, KIU54461.1, KIU54355.1, KIU52127.1, KIU51659.1, KIU49173.1, KIU49219.1, KIU44903.1, KIU44248.1, cheB
Structural constituent of ribosome: rpsU, rpmB, rplU, rpmA, rpmE, rplT, rpmI, rplL, fusA, tuf, rplQ, rpsT, rplS, rpmF, rplY, rpmJ, rpmH, rpmG, rplI, rpsR, rpsF
Taxis: KIU54541.1, KIU54460.1, KIU54461.1, KIU54355.1, KIU44903.1, cheB
Ribosomal protein: rpmB, rplU, rpmA, rpmE, rplT, rpmI, rplL, fusA, rplQ, rplS, rpmF, rplY, rpmG, rplI, rpsR, rpsF
Ribosomal protein: rplU, rpmA, rplL, fusA, rplQ, rplS, rplY, rplI, rpsR, rpsF
Mixed, incl. Peptidyl-aspartic acid modification, and PAS fold-3: KIU51246.1, KIU51017.1, KIU49607.1, KIU45831.1, KIU45350.1, KIU44242.1, KIU43309.1
Transcriptional regulatory protein, C terminal, and His Kinase A (phosphoacceptor) domain: KIU53435.1, KIU53436.1, KIU52655.1, KIU52656.1, KIU51412.1, KIU51481.1, KIU51214.1, KIU51296.1, KIU50125.1, KIU49523.1, KIU49524.1, KIU48987.1, KIU47357.1, phoB, KIU46028.1, KIU44988.1, KIU44989.1, KIU44817.1, KIU44818.1, KIU44252.1, KIU43828.1, KIU44060.1, KIU44061.1, KIU42895.1, KIU42896.1, KIU43299.1, KIU43300.1, KIU43339.1
